FAD biosynthesis in Streptomyces niveus

Class: Cofactor biosynthesis. Proteins placed by automatic annotation (unreviewed entries).

Sub-pathway: FAD from FMN
Step 1 of 1: FAD synthase (EC 2.7.7.2); riboflavin kinase (EC 2.7.1.26). Genes: BBN63_08315 (A0A1U9R2L4)
  FMN + ATP + H(+) = FAD + diphosphate [RHEA:17237]
  riboflavin + ATP = FMN + ADP + H(+) [RHEA:14357]
